# Protein homeostasis > ubiquitin-proteasome system > 26S proteasome > 19S regulatory particle > non-ATPase components > regulatory component RPN7

Organism: Helianthus annuus
Source: MapMan bin assignment (PLAZA 5.0)

Genes assigned to this bin (2):
- HanXRQChr16g0497921
- HanXRQChr09g0272871

Identifier: 19.2.5.2.2.6
Parent bin: Protein homeostasis > ubiquitin-proteasome system > 26S proteasome > 19S regulatory particle > non-ATPase components
